Agmatine biosynthesis in Corallococcus aberystwythensis

Class: Amine and polyamine biosynthesis. Proteins placed by automatic annotation (unreviewed entries).

Sub-pathway: agmatine from L-arginine
Step 1 of 1: arginine decarboxylase (EC 4.1.1.19). Genes: speA (D7W81_33525, A0A3A8PKA9)
  L-arginine + H(+) = agmatine + CO2 [RHEA:17641]
